Pathway: Polyketide sugar unit biosynthesis - Meiothermus ruber DSM 1279
KEGG pathway mre00523
Organism: Meiothermus ruber DSM 1279 (Prokaryotes > Bacteria > Deinococcota > Meiothermus)
Projected from a reference pathway through KEGG orthologs, so not all of it need apply to this organism.
Class: Metabolism > Metabolism of terpenoids and polyketides

## dTDP-L-Rha biosynthesis, Glc-1P => dTDP-L-Rha (module M00793, complete in this genome)
Step 1: D-Glucose 1-phosphate => dTDP-glucose. dTTP + D-Glucose 1-phosphate <=> Diphosphate + dTDP-glucose (R02328, EC 2.7.7.24). Catalysed by glucose-1-phosphate thymidylyltransferase: K649_12370, K649_02790.
Step 2: dTDP-glucose => dTDP-4-oxo-6-deoxy-D-glucose. dTDP-glucose <=> dTDP-4-oxo-6-deoxy-D-glucose + H2O (R06513, EC 4.2.1.46). Catalysed by dTDP-glucose 4,6-dehydratase: K649_12395.
Step 3: dTDP-4-oxo-6-deoxy-D-glucose <=> dTDP-4-dehydro-beta-L-rhamnose (R06514, EC 5.1.3.13). Catalysed by dTDP-4-dehydrorhamnose 3,5-epimerase: K649_12390.
Step 4: dTDP-4-dehydro-beta-L-rhamnose => dTDP-L-rhamnose. dTDP-L-rhamnose + NADP+ <=> dTDP-4-dehydro-beta-L-rhamnose + NADPH + H+ (R02777, EC 1.1.1.133). Catalysed by dTDP-4-dehydrorhamnose reductase: K649_12400, K649_05065.

## Compounds on the reference map, across all species
D-Glucose 1-phosphate; dTDP-4-dehydro-beta-L-rhamnose; dTDP-glucose; dTDP-6-deoxy-beta-L-talose; dTDP-L-rhamnose; dTDP-4-amino-4,6-dideoxy-D-glucose; dTDP-D-glucuronate; dTDP-3,4-dioxo-2,6-dideoxy-D-glucose; dTDP-D-fucose; dTDP-4-dimethylamino-4,6-dideoxy-5-C-methyl-D-allose; dTDP-4-oxo-5-C-methyl-L-rhamnose; dTDP-4-amino-4,6-dideoxy-5-C-methyl-D-allose; dTDP-4-oxo-6-deoxy-D-glucose; dTDP-3-oxo-6-deoxy-D-glucose; dTDP-3-oxo-4,6-dideoxy-D-glucose; dTDP-3-amino-3,4,6-trideoxy-D-glucose; dTDP-D-desosamine; dTDP-6-deoxy-D-allose; dTDP-3-methyl-4-oxo-2,6-dideoxy-L-allose; dTDP-L-mycarose; Maltol; dTDP-L-megosamine; dTDP-L-olivose; dTDP-L-oleandrose; dTDP-4-oxo-2,6-dideoxy-D-glucose; dTDP-3-amino-3,6-dideoxy-D-glucose; dTDP-4-oxo-6-deoxy-D-allose; dTDP-4-oxo-2,6-dideoxy-L-mannose; dTDP-4-oxo-2,6-dideoxy-D-allose; dTDP-D-mycaminose; dTDP-3-amino-2,3,6-trideoxy-4-keto-D-glucose; dTDP-5-dimethyl-L-lyxose; dTDP-3-oxo-2,6-dideoxy-D-glucose; dTDP-2,6-dideoxy-D-kanosamine; dTDP-D-angolosamine; dTDP-4-oxo-2,3,6-trideoxy-D-glucose; dTDP-4-amino-2,3,4,6-tetradeoxy-D-glucose; dTDP-D-forosamine; dTDP-3-methyl-4-oxo-2,6-dideoxy-D-glucose; dTDP-3-amino-3,6-dideoxy-alpha-D-galactopyranose; dTDP-3-dimethylamino-3,6-dideoxy-alpha-D-galactopyranose; dTDP-3-dehydro-6-deoxy-alpha-D-galactopyranose; dTDP-3-acetamido-3,6-dideoxy-alpha-D-galactopyranose; dTDP-alpha-D-fucofuranose; dTDP-3-O-methyl-4-oxo-2,6-dideoxy-L-mannose; dTDP-3-N,N-dimethylamino-2,3,6-trideoxy-4-keto-D-glucose; dTDP-3-N,N-dimethylamino-4-oxo-2,3,6-trideoxy-L-allose; dTDP-4-hydroxyamino-4,6-dideoxy-alpha-D-glucose; dTDP-4-deoxy-4-thio-alpha-D-digitoxose; dTDP-3-O-methyl-beta-L-rhamnose; dTDP-4-oxo-alpha-D-xylose; dTDP-4-oxo-2-deoxy-alpha-D-pentos-2-ene; dTDP-4-oxo-2-deoxy-beta-L-xylose; dTDP-4-amino-2,4-dideoxy-beta-L-xylose; dTDP-4-methylamino-2,4-dideoxy-beta-L-xylose; dTDP-4-ethylamino-3-O-methyl-2,4-dideoxy-L-threo-pentopyranose; dTDP-3-methyl-4-oxo-alpha-D-ribopyranose; dTDP-madurosamine

## Modules complete in this genome
* dTDP-L-Rha biosynthesis, Glc-1P => dTDP-L-Rha (M00793)

## Related pathways
* Novobiocin biosynthesis; Amino sugar and nucleotide sugar metabolism; Streptomycin biosynthesis
